# Protein export - Methanothermococcus okinawensis
KEGG pathway mok03060
Organism: Methanothermococcus okinawensis (Prokaryotes > Archaea > Methanobacteriota > Methanothermococcus)
Genes are placed on KEGG's reference pathway by orthology. The organism may not use every step.
Class: Genetic Information Processing > Folding, sorting and degradation

The protein export is the active transport of proteins from the cytoplasm to the exterior of the cell, or to the periplasmic compartment in Gram-negative bacteria. The sec dependent pathway is the general protein export system that transports newly synthesized proteins into or across the cell membrane. The translocation channel is formed from a conserved trimeric membrane protein complex, called the Sec61/SecY complex. The twin-arginine translocation (Tat) pathway is another protein transport system that transports folded proteins in bacteria, archaea, and chloroplasts. Many Tat systems comprise three functionally different membrane proteins, TatA, TatB, and TatC, but TatA and TatE seem to have overlapping functions, with TatA having by far the more important role.

Genes:
  Metok_0789: preprotein translocase, SecY subunit [K03076]
  Metok_0548: SecD/SecF/SecDF export membrane protein [K03072]
  Metok_0547: SecD/SecF/SecDF export membrane protein [K03074]
  Metok_0963: Signal recognition 54 kDa protein [K03106; EC 3.6.5.4]
  ffs (Metok_R0043): SRP RNA; RNA component of signal recognition particle [K01983]
  Metok_1328: signal recognition particle-docking protein FtsY [K03110]
  Metok_0542: Preprotein translocase subunit secE [K07342]
  Metok_1191: Signal recognition particle 19 kDa protein [K03105]
  Metok_0649: arsenite-activated ATPase ArsA [K01551; EC 7.3.2.7, 7.3.-.-]
  Metok_0573: peptidase S26B, signal peptidase [K13280; EC 3.4.21.89]
